# External stimuli response > light > UV-A/blue light > zeitlupe-mediated photoperception > regulator protein (GIGANTEA)

Organism: Spirodela polyrhiza
Source: MapMan bin assignment (PLAZA 5.0)

Genes assigned to this bin (1):
- Spipo14G0003100

Identifier: 26.1.2.3.2
Parent bin: External stimuli response > light > UV-A/blue light > zeitlupe-mediated photoperception
